cholesterol biosynthesis (plants, early side-chain reductase)

Organism: Oryza glaberrima
Source: OglaberrimaCyc enzyme list, placed on PMN pathways by enzyme name (computationally predicted pathway/genome database)

Steps:
1. cycloartenol + NADPH + H+ => 24(25)-dihydrocycloartenol + NADP+ (EC 1.3.1.72; RXN-4282)
   no enzyme is linked to this step in the database
2. 24(25)-dihydrocycloartenol + 6 ferrocytochrome b5 + 3 dioxygen + 5 H+ => (3β,9β)-4α-demethyl-4α-carboxy-9,19-cyclolanost-3-ol + 6 ferricytochrome b5 + 4 H2O (EC 1.14.18.9; RXN-20433)
   no enzyme is linked to this step in the database
3. (3β,9β)-4α-demethyl-4α-carboxy-9,19-cyclolanost-3-ol + NAD+ => 31-norcycloartanone + NADH + CO2 (EC 1.1.1.418; RXN-20434)
   no enzyme is linked to this step in the database
4. 31-norcycloartanone + NADPH + H+ => 31-norcycloartanol + NADP+ (EC 1.1.1.270; RXN-20435)
   no enzyme is linked to this step in the database
5. 31-norcycloartanol => 4α,14α-dimethyl-cholesta-8-enol (EC 5.5.1.9; RXN-20436)
   no enzyme is linked to this step in the database
6. 4α,14α-dimethyl-cholesta-8-enol + 3 dioxygen + 3 reduced [NADPH-hemoprotein reductase] => 4α-methyl-cholesta-8,14-dienol + formate + 4 H2O + 3 oxidized [NADPH-hemoprotein reductase] + H+ (EC 1.14.14.154; RXN-20438)
   no enzyme is linked to this step in the database
7. 4α-methyl-cholesta-8,14-dienol + NADPH + H+ => 4α-methyl-cholesta-8-enol + NADP+ (EC 1.3.1.70; RXN-20439)
   no enzyme is linked to this step in the database
8. 4α-methyl-cholesta-8-enol <=> 4α-methyl-5α-cholest-7-en-3β-ol (EC 5.3.3.5; RXN-4286)
   no enzyme is linked to this step in the database
9. 4α-methyl-5α-cholest-7-en-3β-ol + 6 ferrocytochrome b5 + 3 dioxygen + 5 H+ => 4α-carboxy-5α-cholest-7-en-3β-ol + 6 ferricytochrome b5 + 4 H2O (EC 1.14.18.M9; RXN-20440)
   no enzyme is linked to this step in the database
10. 4α-carboxy-5α-cholest-7-en-3β-ol + NAD+ => lathosterone + NADH + CO2 (EC 1.1.1.418; RXN-20441)
   no enzyme is linked to this step in the database
11. lathosterone + NADPH + H+ => lathosterol + NADP+ (EC 1.1.1.270; RXN-20442)
   no enzyme is linked to this step in the database
12. lathosterol + 2 ferrocytochrome b5 + dioxygen + 2 H+ => 7-dehydrocholesterol + 2 ferricytochrome b5 + 2 H2O (EC 1.14.19.20; 1.14.21.6-RXN)
   no enzyme is linked to this step in the database
13. 7-dehydrocholesterol + NADPH + H+ => cholesterol + NADP+ (EC 1.3.1.21; RXN66-323)
   enzyme: 7-dehydrocholesterol reductase, encoded by ORGLA02G0140000

Genes (1): ORGLA02G0140000

Identifier: PWY18C3-1
Pathway class: Sterol Biosynthesis
Linked pathways: cycloartenol -> cycloartenol biosynthesis; cholesterol -> solasodine and soladulcidine biosynthesis
Expected taxonomic range: Viridiplantae
Expected taxonomic range: Viridiplantae
References: PMID 4207200, 10852933, 25556315, 11393511, 20935049, 11125077, 11519011, 12692338, 12226510, 23717318, 17157337, 16298403, 23788733, 22180624, 17090106, 23473422, 21902244, 26671544, 26276843, 8031136, 21147141, 26876023, 28005066, 25217510

Summary (from the reference record of this pathway):
Until recently the biosynthesis of cholesterol in plants was poorly understood and only a few enzymes involved in this pathway had been characterized [PMID 25217510]. On the other hand, this pathway has been elucidated in much more detail in animals (see for instance superpathway of cholesterol biosynthesis) [PMID 21902244]. Cholesterol has been found in plants at much lower concentrations than in animals, i.e. 1-2% of the total sterols but can accumulate to significant higher levels in Solanaceae. The more prominent sterols in plants, which have been investigated in more detail are the phytosterols (C24-alkylsterols), (see phytosterol biosynthesis (plants)). The observation that cholesterol level and steroidal glycoalkaloid biosynthesis in potato appeared to be connected confirmed previous results and laid the foundation to studies that implicated the involvement of cholesterol in the biosynthesis of steroidal glycoalkaloids [PMID 23473422]. Because of their adverse effects in human diet steroidal glycoalkaloids are considered a health threat [PMID 17090106], a fact which in view of the advantageous pharmaceutical properties of steroidal glycoalkaloids resulted in considerable efforts to elucidate the underlying pathways of cholesterol, α-tomatine in tomato (see solasodine and soladulcidine biosynthesis, α-tomatine biosynthesis) [PMID 22180624, 23788733] and α-chaconine and α-solanine in potato (see α-solanine/α-chaconine biosynthesis) [PMID 16298403, 17157337]. Furthermore, cholesterol is an important component of membranes and protective surface layers and gives rise to phytoecdysteroids [PMID 11393511, 25556315]. The finding that cholesterol is usually present in plants in only diminutive amounts but rises to significant higher levels in members of the Solaneceae family suggests that the biosynthesis of cholesterol in those species might be distinct from that of other plants. For instance, in Nicotiana benthamiana the level of cholesterol reaches up to 12% of the total sterols in this plant [PMID 26671544]. The cholesterol biosynthetic pathway is the gateway to various steroids and vitamins, e.g. vitamin D3 (see vitamin D3 biosynthesis) [PMID 23717318]. Metabolic intermediates such as cycloartenol and desmosterol are branching points that either give way to plant C-24 alkylsterols (see phytosterol biosynthesis (plants)) or cholesterol. That depends on the activity of basically two enzymes competing for those substrates, i.e. the sterol C-24 methyltransferase 1 which steers the flux of carbon towards C-24 alkylsterols and in doing so lowers cholesterol biosynthesis [PMID 10852933, 12226510, 12692338] and the sterol side chain reductase (SSR2) which has been shown to form respective precursor and cholesterol by reducing the side chain of cycloartenol and desmosterol [PMID 25217510]. Using the human 24-dehydrocholesterol reductase (DHCR24) [PMID 11519011] as probe and performing an blast against the potato unigene database [PMID 11125077] and the tomato database [PMID 20935049] resulted in the identification of cDNA's (SSR2s) which encoded sterol side chain reductases in potato and tomato able to carry out the reduction of cycloartenol to form cycloartanol and desmosterol to yield cholesterol, respectively [PMID 25217510]. The SSR2 cDNA of tomato was then used in a similar fashion to identify the entire set of cholesterogenesis genes in Solanum lycopersicum and Nicotiana benthamiana, and translating this information into the reaction sequence required for the biosynthesis of cholesterol in plants [PMID 28005066, 26876023]. It was found that the catalyzing proteins of this pathway often are promiscuous and are active in related pathways such as phytosterol biosynthesis (plants) as well. This is in accordance with the evolutionary 'patchwork' hypothesis, proposing that ancestral enzymes with low substrate specificity develop narrower specificities through duplication and diversification over time, which eventually result in the genesis of new pathways with enzymes of new catalytic properties [PMID 4207200, 26276843]. This is exemplified by the C4-demethylation complex formed by sterol methyl oxidases (SMO's), 3β-hydroxysteroid dehydrogenase/C4-decarboxylase (3βHSD), and 3-oxosteroid reductase (SDR) [PMID 8031136, 21902244, 21147141]. In the cholesterol biosynthesis (plants) the tomato and Nicotiana benthamiana SMO3 and 4 encoded proteins have been found to be specific for this pathway, whereas the SMO1 and 2 encoded proteins are catalyzing reactions in the phytosterol biosynthesis (plants). Since both groups of SMO's are in a multi-enzyme complex with the promiscuous 3βHSD and SDR encoded proteins, the specificity of the SMO's determines in what pathway, cholesterol biosynthesis (plants) or phytosterol biosynthesis (plants), those enzyme complexes operate [PMID 28005066, 26876023].
